# Bacterial secretion system - Clostridium cochlearium
KEGG pathway ccoh03070
Organism: Clostridium cochlearium (Prokaryotes > Bacteria > Clostridia > Clostridium)
Genes are placed on KEGG's reference pathway by orthology. The organism may not use every step.
Class: Environmental Information Processing > Membrane transport

[Genes]
  secD (SAMEA4530647_1890): preprotein translocase subunit SecD [K03072]
  secF (SAMEA4530647_1889): preprotein translocase subunit SecF [K03074]
  secE (SAMEA4530647_2316): preprotein translocase subunit SecE [K03073]
  secG (SAMEA4530647_0250): preprotein translocase subunit SecG [K03075]
  secY (SAMEA4530647_2281): preprotein translocase subunit SecY [K03076]
  yajC (SAMEA4530647_1894): preprotein translocase subunit YajC [K03210]
  misCA (SAMEA4530647_2485): inner membrane protein translocase component YidC [K03217]
  secA_1 (SAMEA4530647_0189): preprotein translocase subunit SecA [K03070; EC 7.4.2.8]
  ftsY (SAMEA4530647_1062): signal recognition particle receptor ftsY [K03110]
  ffh (SAMEA4530647_1064): signal recognition particle, subunit ffh/srp54 [K03106; EC 3.6.5.4]
